A KEGG organism pathway
Organism: Temnothorax nylanderi (Eukaryotes > Animals > Insects > Hymenoptera)
Derived from the reference map by orthology, which does not show that the pathway is active here.
Only part of this genome's gene assignments is listed here.

[Reactions]
* 4,4-Dimethyl-5alpha-cholesta-8,14,24-trien-3beta-ol => 14-Demethyllanosterol. 14-Demethyllanosterol + NADP+ <=> 4,4-Dimethyl-5alpha-cholesta-8,14,24-trien-3beta-ol + NADPH + H+ (R05639, EC 1.3.1.70). Catalysed by Delta14-sterol reductase (lamin-B receptor): Lbr (139771309).

Name of this pathway: Steroid biosynthesis - Temnothorax nylanderi
KEGG pathway tny00100
Class: Metabolism > Lipid metabolism
